# Glycolysis / Gluconeogenesis - Paenimyroides ceti
KEGG pathway pcet00010
Organism: Paenimyroides ceti (Prokaryotes > Bacteria > Bacteroidota > Paenimyroides)
The steps and any description are KEGG's general ones. This genome's genes are matched to them by orthology.
Only part of this genome's gene assignments is listed here.
Class: Metabolism > Carbohydrate metabolism

Glycolysis is the process of converting glucose into pyruvate and generating small amounts of ATP (energy) and NADH (reducing power). It is a central pathway that produces important precursor metabolites: six-carbon compounds of glucose-6P and fructose-6P and three-carbon compounds of glycerone-P, glyceraldehyde-3P, glycerate-3P, phosphoenolpyruvate, and pyruvate. Acetyl-CoA, another important precursor metabolite, is produced by oxidative decarboxylation of pyruvate. When the enzyme genes of this pathway are examined in completely sequenced genomes, the reaction steps of three-carbon compounds from glycerone-P to pyruvate form a conserved core module, which is found in almost all organisms and which sometimes contains operon structures in bacterial genomes. Gluconeogenesis is a synthesis pathway of glucose from noncarbohydrate precursors. It is essentially a reversal of glycolysis with minor variations of alternative paths.

Reactions:
  Phosphoenolpyruvate => Pyruvate. ATP + Pyruvate <=> ADP + Phosphoenolpyruvate (R00200, EC 2.7.1.40). Catalysed by pyruvate kinase: pyk (ACKVMI_09925).
  Oxaloacetate => Phosphoenolpyruvate. ATP + Oxaloacetate <=> ADP + Phosphoenolpyruvate + CO2 (R00341, EC 4.1.1.49). Catalysed by phosphoenolpyruvate carboxykinase (ATP): pckA (ACKVMI_08445).
  Pyruvate + Thiamin diphosphate => 2-(alpha-Hydroxyethyl)thiamine diphosphate. Pyruvate + Thiamin diphosphate <=> 2-(alpha-Hydroxyethyl)thiamine diphosphate + CO2 (R00014, EC 1.2.4.1). Catalysed by pyruvate dehydrogenase E1 component subunit alpha: pdhA (ACKVMI_08420).
  2-(alpha-Hydroxyethyl)thiamine diphosphate + Enzyme N6-(lipoyl)lysine <=> [Dihydrolipoyllysine-residue acetyltransferase] S-acetyldihydrolipoyllysine + Thiamin diphosphate (R03270, EC 1.2.4.1). Catalysed by pyruvate dehydrogenase E1 component subunit alpha: pdhA.
  Enzyme N6-(dihydrolipoyl)lysine <=> Enzyme N6-(lipoyl)lysine. Enzyme N6-(dihydrolipoyl)lysine + NAD+ <=> Enzyme N6-(lipoyl)lysine + NADH + H+ (R07618, EC 1.8.1.4). Catalysed by dihydrolipoyl dehydrogenase: lpdA (ACKVMI_00475), lpdA (ACKVMI_06265).
  Acetate => Acetyl-CoA. ATP + Acetate + CoA <=> AMP + Diphosphate + Acetyl-CoA (R00235, EC 6.2.1.1). Catalysed by acetyl-CoA synthetase: acs (ACKVMI_00745).
